Protein biosynthesis > mRNA quality control > NMD Nonsense-Mediated Decay > SMG1C protein kinase complex > component SMG8
Cucumis sativus L., MapMan bin assignment (PLAZA 5.0)

Identifier: 17.3.2.2.2
Parent bin: Protein biosynthesis > mRNA quality control > NMD Nonsense-Mediated Decay > SMG1C protein kinase complex

Genes assigned to this bin (1):
- CsaV3_6G014380
